One subsystem of EMBL GEMs Bartonella rattaustraliani AUST NH4, a genome-scale metabolic model of Bartonella rattaustraliani AUST NH4: 3 reactions and 5 genes.
The model file names no subsystems; reactions are grouped by the subsystem or pathway that their identifiers have in BiGG, VMH, KEGG or MetaCyc, so a group may be only a fragment of its pathway.

1. Malic enzyme (NADP), EC 1.1.1.40
   L-Malate + NADP+ => CO2 + NADPH + Pyruvate  (cytosol)
   Genes: WP_019222596.1 or WP_019223170.1

2. Inorganic diphosphatase, EC 3.6.1.1
   H2O + Diphosphate => H+ + 2 Phosphate  (cytosol)
   Genes: WP_019222136.1 or WP_019222150.1 or WP_019222594.1

3. Inorganic triphosphatase, EC 3.6.1.25
   H2O + Inorganic triphosphate => H+ + Phosphate + Diphosphate  (cytosol)
   Genes: WP_019222136.1

Subsystem: Anaplerotic Reactions